Erythritol degradation in Tianweitania sediminis

Class: Carbohydrate metabolism. Proteins placed by automatic annotation (unreviewed entries).

Member: L-erythrulose-1-phosphate isomerase (EC 5.3.1.33). Genes: tpiA (J5Y06_20215, A0A8J7RS06)
  L-erythrulose 1-phosphate = D-erythrulose 4-phosphate [RHEA:49588]
